Drug metabolism - cytochrome P450 - Linepithema humile (Argentine ant)
KEGG pathway lhu00982
Organism: Linepithema humile (Argentine ant) (Eukaryotes > Animals > Insects > Hymenoptera)
Genes are placed on KEGG's reference pathway by orthology. The organism may not use every step.
Class: Metabolism > Xenobiotics biodegradation and metabolism

## Reactions
  Morphine (BAN) => Morphine-3-glucuronide. Morphine + UDP-glucuronate <=> Morphine-3-glucuronide + UDP (R08262, EC 2.4.1.17). Catalysed by glucuronosyltransferase: 105667756, 105668427, 105668527, 105669302, 105669974, 105669975, 105670040, 105670308, 105672460, 105672664, 105678083, 136999780.
  Morphine (BAN) => Morphine-6-glucuronide. Morphine + UDP-glucuronate <=> Morphine-6-glucuronide + UDP (R08263, EC 2.4.1.17). Catalysed by glucuronosyltransferase: 105667756, 105668427, 105668527, 105669302, 105669974, 105669975, 105670040, 105670308, 105672460, 105672664, 105678083, 136999780.
  Codeine (USP) => Codeine-6-glucuronide. UDP-glucuronate + Codeine <=> UDP + Codeine-6-glucuronide (R08261, EC 2.4.1.17). Catalysed by glucuronosyltransferase: 105667756, 105668427, 105668527, 105669302, 105669974, 105669975, 105670040, 105670308, 105672460, 105672664, 105678083, 136999780.
  Aldophosphamide => 4-Glutathionyl cyclophosphamide. Aldophosphamide + Glutathione <=> 4-Glutathionyl cyclophosphamide + H2O (R08280, EC 2.5.1.18). Catalysed by glutathione S-transferase: GstT3 (105668316), 105674463, 105675828, 105676415; prostaglandin-H2 D-isomerase / glutathione transferase: 105669156, 105669180.
  Aldophosphamide => Alcophosphamide. Aldophosphamide + NADH + H+ <=> Alcophosphamide + NAD+ (R08281, EC 1.1.1.1). Catalysed by S-(hydroxymethyl)glutathione dehydrogenase / alcohol dehydrogenase: Fdh (105673697).
  2-Phenyl-1,3-propanediol monocarbamate => 3-Carbamoyl-2-phenylpropionaldehyde. 2-Phenyl-1,3-propanediol monocarbamate + NAD+ <=> 3-Carbamoyl-2-phenylpropionaldehyde + NADH + H+ (R08306, EC 1.1.1.1). Catalysed by S-(hydroxymethyl)glutathione dehydrogenase / alcohol dehydrogenase: Fdh.
  4-Hydroxy-5-phenyltetrahydro-1,3-oxazin-2-one => 5-Phenyl-1,3-oxazinane-2,4-dione. 4-Hydroxy-5-phenyltetrahydro-1,3-oxazin-2-one + NAD+ <=> 5-Phenyl-1,3-oxazinane-2,4-dione + NADH + H+ (R08310, EC 1.1.1.1). Catalysed by S-(hydroxymethyl)glutathione dehydrogenase / alcohol dehydrogenase: Fdh.
